Organism: Actibacterium mucosum KCTC 23349. Proteins placed by automatic annotation (unreviewed entries).

Sub-pathway: L-serine from 3-phospho-D-glycerate
Step 1 of 3: phosphoglycerate dehydrogenase (EC 1.1.1.95). Genes: ACMU_02520 (A0A037ZRF0)
  (2R)-3-phosphoglycerate + NAD(+) = 3-phosphooxypyruvate + NADH + H(+) [RHEA:12641]
Step 2 of 3: phosphoserine transaminase (EC 2.6.1.52). Genes: ACMU_02525 (A0A037ZPF6)
  O-phospho-L-serine + 2-oxoglutarate = 3-phosphooxypyruvate + L-glutamate [RHEA:14329]
Step 3 of 3: phosphoserine phosphatase (EC 3.1.3.3). Genes: ACMU_02530 (A0A037ZMW7)
  O-phospho-L-serine + H2O = L-serine + phosphate [RHEA:21208]
  O-phospho-D-serine + H2O = D-serine + phosphate [RHEA:24873]

Pathway: L-serine biosynthesis (amino-acid biosynthesis) in Actibacterium mucosum KCTC 23349.
